EMBL GEMs Roseobacter litoralis Och 149: Pentose phosphate pathway
Organism: Roseobacter litoralis Och 149
12 reactions and 13 genes.
The model file names no subsystems; reactions are grouped by the subsystem or pathway that their identifiers have in BiGG, VMH, KEGG or MetaCyc, so a group may be only a fragment of its pathway.

reaction | equation | compartment | EC | gene rule | PMID
FBA3: Sedoheptulose 1,7-bisphosphate D-glyceraldehyde-3-phosphate-lyase | Sedoheptulose 1,7-bisphosphate <-> Dihydroxyacetone phosphate + D-Erythrose 4-phosphate | cytosol | 4.1.2.13 | WP_013959990.1 or WP_013962147.1 | -
TALA: Transaldolase | Glyceraldehyde 3-phosphate + Sedoheptulose 7-phosphate <-> D-Erythrose 4-phosphate + D-Fructose 6-phosphate | cytosol | 2.2.1.2 | WP_013961164.1 | -
TKT2: Transketolase | D-Erythrose 4-phosphate + D-Xylulose 5-phosphate <-> D-Fructose 6-phosphate + Glyceraldehyde 3-phosphate | cytosol | 2.2.1.1 | WP_013961380.1 | -
TKT1: Transketolase | Alpha-D-Ribose 5-phosphate + D-Xylulose 5-phosphate <-> Glyceraldehyde 3-phosphate + Sedoheptulose 7-phosphate | cytosol | 2.2.1.1 | WP_013961380.1 | -
G6PDH2r: Glucose 6-phosphate dehydrogenase | D-Glucose 6-phosphate + NADP+ <-> 6-phospho-D-glucono-1,5-lactone + H+ + NADPH | cytosol | 1.1.1.49 | WP_013961748.1 | -
PGL: 6-phosphogluconolactonase | 6-phospho-D-glucono-1,5-lactone + H2O -> 6-Phospho-D-gluconate + H+ | cytosol | 3.1.1.31 | WP_013961749.1 | -
EDD: 6-phosphogluconate dehydratase | 6-Phospho-D-gluconate -> 2-Dehydro-3-deoxy-D-gluconate 6-phosphate + H2O | cytosol | 4.2.1.12 | WP_013960307.1 or WP_013961490.1 | -
EDA: 2-dehydro-3-deoxy-phosphogluconate aldolase | 2-Dehydro-3-deoxy-D-gluconate 6-phosphate -> Glyceraldehyde 3-phosphate + Pyruvate | cytosol | 4.1.2.55 | WP_013961491.1 | -
G6PI: Glucose 6 phosphate isomerase | D-Glucose 6-phosphate <-> Beta D glucose 6 phosphate | cytosol | 5.3.1.9 | WP_013961750.1 | -
G6PBDH: Beta-D-Glucose-6-phosphate NADP+ 1-oxoreductase | NADP+ + Beta D glucose 6 phosphate -> 6-phospho-D-glucono-1,5-lactone + H+ + NADPH | cytosol | 1.1.1.49 | WP_013961748.1 | -
RPI: Ribose-5-phosphate isomerase | Alpha-D-Ribose 5-phosphate <-> D-Ribulose 5-phosphate | cytosol | 5.3.1.6 | WP_013960808.1 or WP_013960963.1 | -
RPE: Ribulose 5-phosphate 3-epimerase | D-Ribulose 5-phosphate <-> D-Xylulose 5-phosphate | cytosol | 5.1.3.1 | WP_013960273.1 | -

Genes: WP_013961491.1, WP_013960307.1, WP_013961490.1, WP_013959990.1, WP_013962147.1, WP_013961748.1, WP_013961750.1, WP_013961749.1, WP_013960273.1, WP_013960808.1, WP_013960963.1, WP_013961164.1, WP_013961380.1